Pathway: Phosphonate and phosphinate metabolism - Bacillus bombysepticus
KEGG pathway bby00440
Organism: Bacillus bombysepticus (Prokaryotes > Bacteria > Bacilli > Bacillus)
Genes are placed on KEGG's reference pathway by orthology. The organism may not use every step.
Class: Metabolism > Metabolism of other amino acids

Reactions:
* Phosphonoacetaldehyde => Acetaldehyde. Phosphonoacetaldehyde + H2O <=> Acetaldehyde + Orthophosphate (R00747, EC 3.11.1.1). Catalysed by phosphonoacetaldehyde hydrolase: CY96_05795.
* 2-Aminoethylphosphonate => Phosphonoacetaldehyde. 2-Aminoethylphosphonate + Pyruvate <=> Phosphonoacetaldehyde + L-Alanine (R04152, EC 2.6.1.37). Catalysed by 2-aminoethylphosphonate-pyruvate transaminase: CY96_05800.
